# Cardiac muscle contraction - Aphelocoma coerulescens (scrub jay)
KEGG pathway acoe04260
Organism: Aphelocoma coerulescens (scrub jay) (Eukaryotes > Animals > Birds > Passeriformes)
The steps and any description are KEGG's general ones. This genome's genes are matched to them by orthology.
Only part of this genome's gene assignments is listed here.
Class: Organismal Systems > Circulatory system

Interactions and regulation (reference wiring, genes placed by orthology):
* The complex of TRDN + ASPH + RYR2 binds CASQ2.
* Calcium cation binds TNNC1.
* TNNC1 binds TNNI3 and TNNT2.
* TNNI3 binds TNNT2.
* TNNI3 dissociates from ACTC1.
* TNNT2 binds TPM1 group (TPM1, TPM3, TPM2, TPM4).
* TPM1 group binds ACTC1.
* ACTC1 binds MYL2 group (MYL2, MYL3, 138104853 [MYH6_7], 138099493 [MYL4]).
* Calcium cation dissociates from TNNC1.
* TNNI3 binds ACTC1.
* TNNT2 binds TNNC1.
* ACTC1 dissociates from MYL2 group.

Genes:
* UQCRFS1 (138116981): ubiquinol-cytochrome c reductase iron-sulfur subunit [K00411; EC 7.1.1.8]
* CYTB (60235433): ubiquinol-cytochrome c reductase cytochrome b subunit [K00412]
* CYC1 (138105557): ubiquinol-cytochrome c reductase cytochrome c1 subunit [K00413]
* UQCRC1 (138117430): ubiquinol-cytochrome c reductase core subunit 1 [K00414]
* UQCRC2 (138118792): ubiquinol-cytochrome c reductase core subunit 2 [K00415]
* UQCRH (138114164): ubiquinol-cytochrome c reductase subunit 6 [K00416]
* UQCRQ (138117929): ubiquinol-cytochrome c reductase subunit 8 [K00418]
* UQCR10 (138119214): ubiquinol-cytochrome c reductase subunit 9 [K00419]
* UQCR11 (138099813): ubiquinol-cytochrome c reductase subunit 10 [K00420]
* ASPH (138105152): aspartate beta-hydroxylase [K00476; EC 1.14.11.16]
* FXYD2 (138098272): sodium/potassium-transporting ATPase subunit gamma (FXYD domain-containing ion transport regulator 2) [K01538]
* 138101045: sodium/potassium-transporting ATPase subunit alpha [K01539; EC 7.2.2.13]
* 138101051: sodium/potassium-transporting ATPase subunit alpha [K01539; EC 7.2.2.13]
* ATP1A3 (138101599): sodium/potassium-transporting ATPase subunit alpha [K01539; EC 7.2.2.13]
* ATP1A1 (138113098): sodium/potassium-transporting ATPase subunit alpha [K01539; EC 7.2.2.13]
* ATP1B2 (138100816): sodium/potassium-transporting ATPase subunit beta [K01540]
* ATP1B4 (138110433): sodium/potassium-transporting ATPase subunit beta [K01540]
* ATP1B1 (138112543): sodium/potassium-transporting ATPase subunit beta [K01540]
* ATP1B3 (138114538): sodium/potassium-transporting ATPase subunit beta [K01540]
* COX1 (60235416): cytochrome c oxidase subunit 1 [K02256; EC 7.1.1.9]
* COX3 (60235423): cytochrome c oxidase subunit 3 [K02262]
* COX4I1 (138117052): cytochrome c oxidase subunit 4 [K02263]
* COX5A (138116493): cytochrome c oxidase subunit 5a [K02264]
* COX5B (138121595): cytochrome c oxidase subunit 5b [K02265]
* COX6A1 (138119470): cytochrome c oxidase subunit 6a [K02266]
* COX6B1 (138100874): cytochrome c oxidase subunit 6b [K02267]
* COX6C (138105363): cytochrome c oxidase subunit 6c [K02268]
* COX7A2L (138107875): cytochrome c oxidase subunit 7a [K02270]
* COX7A2 (138108520): cytochrome c oxidase subunit 7a [K02270]
* COX7B (138110581): cytochrome c oxidase subunit 7b [K02271]
* CACNA1C (138104406): voltage-dependent calcium channel L type alpha-1C [K04850]
* CACNA1D (138117631): voltage-dependent calcium channel L type alpha-1D [K04851]
* CACNA1F (138100346): voltage-dependent calcium channel L type alpha-1F [K04853]
* CACNA1S (138098895): voltage-dependent calcium channel L type alpha-1S [K04857]
* CACNA2D1 (138121705): voltage-dependent calcium channel alpha-2/delta-1 [K04858]
* CACNA2D2 (138117848): voltage-dependent calcium channel alpha-2/delta-2 [K04859]
* CACNA2D3 (138117439): voltage-dependent calcium channel alpha-2/delta-3 [K04860]
* 138104490: voltage-dependent calcium channel alpha-2/delta-4 [K04861]
* CACNB1 (138099436): voltage-dependent calcium channel beta-1 [K04862]
* CACNB2 (138106296): voltage-dependent calcium channel beta-2 [K04863]
* CACNG1 (138120358): voltage-dependent calcium channel gamma-1 [K04866]
* CACNG2 (138104717): voltage-dependent calcium channel gamma-2 [K04867]
* CACNG3 (138118699): voltage-dependent calcium channel gamma-3 [K04868]
* CACNG4 (138120355): voltage-dependent calcium channel gamma-4 [K04869]
* CACNG5 (138120356): voltage-dependent calcium channel gamma-5 [K04870]
* CACNG7 (138101296): voltage-dependent calcium channel gamma-7 [K04872]
* RYR2 (138108146): ryanodine receptor 2 [K04962]
* SLC9A1 (138122010): solute carrier family 9 (sodium/hydrogen exchanger), member 1 [K05742]
* SLC8A2 (138100486): solute carrier family 8 (sodium/calcium exchanger) [K05849]
* SLC8A1 (138107654): solute carrier family 8 (sodium/calcium exchanger) [K05849]
* SLC8A3 (138111552): solute carrier family 8 (sodium/calcium exchanger) [K05849]
* 138101172: P-type Ca2+ transporter type 2A [K05853; EC 7.2.2.10]
* 138101173: P-type Ca2+ transporter type 2A [K05853; EC 7.2.2.10]
* ATP2A2 (138119015): P-type Ca2+ transporter type 2A [K05853; EC 7.2.2.10]
* ATP2A3 (138120454): P-type Ca2+ transporter type 2A [K05853; EC 7.2.2.10]
* TNNC1 (138117353): troponin C, slow skeletal and cardiac muscles [K05865]
* TPM3 (138098744): tropomyosin 3 [K09290]
* TPM2 (138103537): tropomyosin 3 [K09290]
* MYL2 (138119329): myosin regulatory light chain 2 [K10351]
* TPM1 (138116523): tropomyosin 1 [K10373]
* TPM4 (138099844): tropomyosin 4 [K10375]
* SLC9A7 (138106224): solute carrier family 9 (sodium/hydrogen exchanger), member 6/7 [K12041]
* SLC9A6 (138110372): solute carrier family 9 (sodium/hydrogen exchanger), member 6/7 [K12041]
* TNNI3 (138101298): troponin I, cardiac muscle [K12044]
* TNNT2 (138098799): troponin T, cardiac muscle [K12045]
* ACTC1 (138111620): actin, alpha cardiac muscle [K12314]
* MYL3 (138106136): myosin light chain 3 [K12749]
* 138099493: myosin light chain 4 [K12750]
* 138104853: myosin-6 isoform X1 [K17751]
* CASQ2 (138113043): calsequestrin 2 [K23445]
* TRDN (138108335): triadin [K23449]
